Regulon: Tp57577_TGAC_v2_gene23695 targets
Species: Trifolium pratense
Database: PlantRegMap
Method: promoter scan with the factor's binding motif, no further support

Genes with the motif in their promoter (968):
Tp57577_TGAC_v2_gene300, Tp57577_TGAC_v2_gene2129, Tp57577_TGAC_v2_gene20809, Tp57577_TGAC_v2_gene7327, Tp57577_TGAC_v2_gene15710, Tp57577_TGAC_v2_gene15105, Tp57577_TGAC_v2_gene37582, Tp57577_TGAC_v2_gene22863, Tp57577_TGAC_v2_gene33603, Tp57577_TGAC_v2_gene28167, Tp57577_TGAC_v2_gene4041, Tp57577_TGAC_v2_gene34138, Tp57577_TGAC_v2_gene722, Tp57577_TGAC_v2_gene34107, Tp57577_TGAC_v2_gene4672, Tp57577_TGAC_v2_gene33934, Tp57577_TGAC_v2_gene1379, Tp57577_TGAC_v2_gene31422, Tp57577_TGAC_v2_gene38450, Tp57577_TGAC_v2_gene18739, Tp57577_TGAC_v2_gene18803, Tp57577_TGAC_v2_gene36876, Tp57577_TGAC_v2_gene12661, Tp57577_TGAC_v2_gene37849, Tp57577_TGAC_v2_gene35131,
Tp57577_TGAC_v2_gene13912, Tp57577_TGAC_v2_gene17179, Tp57577_TGAC_v2_gene40464, Tp57577_TGAC_v2_gene38353, Tp57577_TGAC_v2_gene15454, Tp57577_TGAC_v2_gene5772, Tp57577_TGAC_v2_gene980, Tp57577_TGAC_v2_gene15125, Tp57577_TGAC_v2_gene24860, Tp57577_TGAC_v2_gene14016, Tp57577_TGAC_v2_gene24015, Tp57577_TGAC_v2_gene15370, Tp57577_TGAC_v2_gene3546, Tp57577_TGAC_v2_gene10226, Tp57577_TGAC_v2_gene28693, Tp57577_TGAC_v2_gene20957, Tp57577_TGAC_v2_gene39299, Tp57577_TGAC_v2_gene32749, Tp57577_TGAC_v2_gene25726, Tp57577_TGAC_v2_gene9910, Tp57577_TGAC_v2_gene34133, Tp57577_TGAC_v2_gene3665, Tp57577_TGAC_v2_gene26855, Tp57577_TGAC_v2_gene4892, Tp57577_TGAC_v2_gene24539,
Tp57577_TGAC_v2_gene9889, Tp57577_TGAC_v2_gene20766, Tp57577_TGAC_v2_gene38747, Tp57577_TGAC_v2_gene36940, Tp57577_TGAC_v2_gene11427, Tp57577_TGAC_v2_gene21587, Tp57577_TGAC_v2_gene31435, Tp57577_TGAC_v2_gene19714, Tp57577_TGAC_v2_gene39410, Tp57577_TGAC_v2_gene33426, Tp57577_TGAC_v2_gene21307, Tp57577_TGAC_v2_gene34850, Tp57577_TGAC_v2_gene13436, Tp57577_TGAC_v2_gene17868, Tp57577_TGAC_v2_gene31236, Tp57577_TGAC_v2_gene23647, Tp57577_TGAC_v2_gene34301, Tp57577_TGAC_v2_gene31865, Tp57577_TGAC_v2_gene1467, Tp57577_TGAC_v2_gene21113, Tp57577_TGAC_v2_gene422, Tp57577_TGAC_v2_gene35576, Tp57577_TGAC_v2_gene13308, Tp57577_TGAC_v2_gene974, Tp57577_TGAC_v2_gene8396,
Tp57577_TGAC_v2_gene25759, Tp57577_TGAC_v2_gene32287, Tp57577_TGAC_v2_gene33151, Tp57577_TGAC_v2_gene16877, Tp57577_TGAC_v2_gene16022, Tp57577_TGAC_v2_gene9827, Tp57577_TGAC_v2_gene38723, Tp57577_TGAC_v2_gene10757, Tp57577_TGAC_v2_gene25052, Tp57577_TGAC_v2_gene21131, Tp57577_TGAC_v2_gene23308, Tp57577_TGAC_v2_gene3660, Tp57577_TGAC_v2_gene11420, Tp57577_TGAC_v2_gene7067, Tp57577_TGAC_v2_gene28604, Tp57577_TGAC_v2_gene10212, Tp57577_TGAC_v2_gene8728, Tp57577_TGAC_v2_gene3136, Tp57577_TGAC_v2_gene11291, Tp57577_TGAC_v2_gene35438, Tp57577_TGAC_v2_gene17117, Tp57577_TGAC_v2_gene39936, Tp57577_TGAC_v2_gene6437, Tp57577_TGAC_v2_gene17255, Tp57577_TGAC_v2_gene12531,
Tp57577_TGAC_v2_gene75, Tp57577_TGAC_v2_gene6564, Tp57577_TGAC_v2_gene3977, Tp57577_TGAC_v2_gene16936, Tp57577_TGAC_v2_gene17536, Tp57577_TGAC_v2_gene21668, Tp57577_TGAC_v2_gene7183, Tp57577_TGAC_v2_gene6390, Tp57577_TGAC_v2_gene19720, Tp57577_TGAC_v2_gene34903, Tp57577_TGAC_v2_gene25003, Tp57577_TGAC_v2_gene18259, Tp57577_TGAC_v2_gene17557, Tp57577_TGAC_v2_gene33642, Tp57577_TGAC_v2_gene1676, Tp57577_TGAC_v2_gene9170, Tp57577_TGAC_v2_gene12324, Tp57577_TGAC_v2_gene14391, Tp57577_TGAC_v2_gene15217, Tp57577_TGAC_v2_gene20291, Tp57577_TGAC_v2_gene14269, Tp57577_TGAC_v2_gene10676, Tp57577_TGAC_v2_gene18698, Tp57577_TGAC_v2_gene1268, Tp57577_TGAC_v2_gene30697,
Tp57577_TGAC_v2_gene11983, Tp57577_TGAC_v2_gene20837, Tp57577_TGAC_v2_gene9402, Tp57577_TGAC_v2_gene13873, Tp57577_TGAC_v2_gene20148, Tp57577_TGAC_v2_gene34780, Tp57577_TGAC_v2_gene38923, Tp57577_TGAC_v2_gene3741, Tp57577_TGAC_v2_gene26089, Tp57577_TGAC_v2_gene16021, Tp57577_TGAC_v2_gene19089, Tp57577_TGAC_v2_gene19255, Tp57577_TGAC_v2_gene32813, Tp57577_TGAC_v2_gene34725, Tp57577_TGAC_v2_gene38199, Tp57577_TGAC_v2_gene34443, Tp57577_TGAC_v2_gene34520, Tp57577_TGAC_v2_gene27241, Tp57577_TGAC_v2_gene22385, Tp57577_TGAC_v2_gene14966, Tp57577_TGAC_v2_gene5604, Tp57577_TGAC_v2_gene868, Tp57577_TGAC_v2_gene38873, Tp57577_TGAC_v2_gene16745, Tp57577_TGAC_v2_gene10255,
Tp57577_TGAC_v2_gene27465, Tp57577_TGAC_v2_gene25987, Tp57577_TGAC_v2_gene37844, Tp57577_TGAC_v2_gene8112, Tp57577_TGAC_v2_gene9873, Tp57577_TGAC_v2_gene6876, Tp57577_TGAC_v2_gene5981, Tp57577_TGAC_v2_gene17825, Tp57577_TGAC_v2_gene26468, Tp57577_TGAC_v2_gene19752, Tp57577_TGAC_v2_gene10325, Tp57577_TGAC_v2_gene23593, Tp57577_TGAC_v2_gene23080, Tp57577_TGAC_v2_gene39186, Tp57577_TGAC_v2_gene10495, Tp57577_TGAC_v2_gene28150, Tp57577_TGAC_v2_gene5188, Tp57577_TGAC_v2_gene25535, Tp57577_TGAC_v2_gene40376, Tp57577_TGAC_v2_gene7464, Tp57577_TGAC_v2_gene40551, Tp57577_TGAC_v2_gene15679, Tp57577_TGAC_v2_gene30067, Tp57577_TGAC_v2_gene32062, Tp57577_TGAC_v2_gene798,
Tp57577_TGAC_v2_gene2497, Tp57577_TGAC_v2_gene14569, Tp57577_TGAC_v2_gene13456, Tp57577_TGAC_v2_gene29827, Tp57577_TGAC_v2_gene13802, Tp57577_TGAC_v2_gene27720, Tp57577_TGAC_v2_gene28864, Tp57577_TGAC_v2_gene8166, Tp57577_TGAC_v2_gene5740, Tp57577_TGAC_v2_gene36872, Tp57577_TGAC_v2_gene12951, Tp57577_TGAC_v2_gene32956, Tp57577_TGAC_v2_gene11796, Tp57577_TGAC_v2_gene18816, Tp57577_TGAC_v2_gene122, Tp57577_TGAC_v2_gene33690, Tp57577_TGAC_v2_gene38679, Tp57577_TGAC_v2_gene6092, Tp57577_TGAC_v2_gene26297, Tp57577_TGAC_v2_gene15775, Tp57577_TGAC_v2_gene5787, Tp57577_TGAC_v2_gene11241, Tp57577_TGAC_v2_gene9211, Tp57577_TGAC_v2_gene6662, Tp57577_TGAC_v2_gene8641,
Tp57577_TGAC_v2_gene16167, Tp57577_TGAC_v2_gene28712, Tp57577_TGAC_v2_gene36693, Tp57577_TGAC_v2_gene21042, Tp57577_TGAC_v2_gene38810, Tp57577_TGAC_v2_gene16005, Tp57577_TGAC_v2_gene17694, Tp57577_TGAC_v2_gene23365, Tp57577_TGAC_v2_gene4194, Tp57577_TGAC_v2_gene10333, Tp57577_TGAC_v2_gene30254, Tp57577_TGAC_v2_gene32470, Tp57577_TGAC_v2_gene36292, Tp57577_TGAC_v2_gene2474, Tp57577_TGAC_v2_gene25667, Tp57577_TGAC_v2_gene3745, Tp57577_TGAC_v2_gene29745, Tp57577_TGAC_v2_gene32795, Tp57577_TGAC_v2_gene35878, Tp57577_TGAC_v2_gene12422, Tp57577_TGAC_v2_gene30384, Tp57577_TGAC_v2_gene33468, Tp57577_TGAC_v2_gene20224, Tp57577_TGAC_v2_gene27783, Tp57577_TGAC_v2_gene23713,
Tp57577_TGAC_v2_gene21265, Tp57577_TGAC_v2_gene16233, Tp57577_TGAC_v2_gene33072, Tp57577_TGAC_v2_gene30715, Tp57577_TGAC_v2_gene33279, Tp57577_TGAC_v2_gene931, Tp57577_TGAC_v2_gene33231, Tp57577_TGAC_v2_gene27447, Tp57577_TGAC_v2_gene25663, Tp57577_TGAC_v2_gene15875, Tp57577_TGAC_v2_gene23729, Tp57577_TGAC_v2_gene26746, Tp57577_TGAC_v2_gene20795, Tp57577_TGAC_v2_gene9716, Tp57577_TGAC_v2_gene935, Tp57577_TGAC_v2_gene9904, Tp57577_TGAC_v2_gene18595, Tp57577_TGAC_v2_gene26919, Tp57577_TGAC_v2_gene25113, Tp57577_TGAC_v2_gene28301, Tp57577_TGAC_v2_gene29491, Tp57577_TGAC_v2_gene7107, Tp57577_TGAC_v2_gene35578, Tp57577_TGAC_v2_gene4213, Tp57577_TGAC_v2_gene5305,
Tp57577_TGAC_v2_gene31541, Tp57577_TGAC_v2_gene11498, Tp57577_TGAC_v2_gene29690, Tp57577_TGAC_v2_gene3169, Tp57577_TGAC_v2_gene29809, Tp57577_TGAC_v2_gene9371, Tp57577_TGAC_v2_gene3281, Tp57577_TGAC_v2_gene13865, Tp57577_TGAC_v2_gene4567, Tp57577_TGAC_v2_gene28691, Tp57577_TGAC_v2_gene35083, Tp57577_TGAC_v2_gene8164, Tp57577_TGAC_v2_gene23279, Tp57577_TGAC_v2_gene15819, Tp57577_TGAC_v2_gene28687, Tp57577_TGAC_v2_gene1288, Tp57577_TGAC_v2_gene432, Tp57577_TGAC_v2_gene12276, Tp57577_TGAC_v2_gene16565, Tp57577_TGAC_v2_gene21165, Tp57577_TGAC_v2_gene6231, Tp57577_TGAC_v2_gene11110, Tp57577_TGAC_v2_gene29206, Tp57577_TGAC_v2_gene9422, Tp57577_TGAC_v2_gene31488,
Tp57577_TGAC_v2_gene37053, Tp57577_TGAC_v2_gene36717, Tp57577_TGAC_v2_gene20881, Tp57577_TGAC_v2_gene23696, Tp57577_TGAC_v2_gene21068, Tp57577_TGAC_v2_gene14572, Tp57577_TGAC_v2_gene26417, Tp57577_TGAC_v2_gene14249, Tp57577_TGAC_v2_gene12260, Tp57577_TGAC_v2_gene16888, Tp57577_TGAC_v2_gene38870, Tp57577_TGAC_v2_gene30900, Tp57577_TGAC_v2_gene35046, Tp57577_TGAC_v2_gene34113, Tp57577_TGAC_v2_gene7598, Tp57577_TGAC_v2_gene19806, Tp57577_TGAC_v2_gene11860, Tp57577_TGAC_v2_gene4417, Tp57577_TGAC_v2_gene5935, Tp57577_TGAC_v2_gene24468, Tp57577_TGAC_v2_gene13907, Tp57577_TGAC_v2_gene17254, Tp57577_TGAC_v2_gene38238, Tp57577_TGAC_v2_gene30752, Tp57577_TGAC_v2_gene27244,
Tp57577_TGAC_v2_gene21619, Tp57577_TGAC_v2_gene13106, Tp57577_TGAC_v2_gene35362, Tp57577_TGAC_v2_gene24483, Tp57577_TGAC_v2_gene38646, Tp57577_TGAC_v2_gene10830, Tp57577_TGAC_v2_gene2012, Tp57577_TGAC_v2_gene30159, Tp57577_TGAC_v2_gene38639, Tp57577_TGAC_v2_gene27316, Tp57577_TGAC_v2_gene26325, Tp57577_TGAC_v2_gene13919, Tp57577_TGAC_v2_gene3820, Tp57577_TGAC_v2_gene11086, Tp57577_TGAC_v2_gene24410, Tp57577_TGAC_v2_gene26991, Tp57577_TGAC_v2_gene3536, Tp57577_TGAC_v2_gene20825, Tp57577_TGAC_v2_gene32392, Tp57577_TGAC_v2_gene7013, Tp57577_TGAC_v2_gene17519, Tp57577_TGAC_v2_gene7890, Tp57577_TGAC_v2_gene8884, Tp57577_TGAC_v2_gene5900, Tp57577_TGAC_v2_gene29775,
Tp57577_TGAC_v2_gene5975, Tp57577_TGAC_v2_gene33597, Tp57577_TGAC_v2_gene26022, Tp57577_TGAC_v2_gene8766, Tp57577_TGAC_v2_gene36585, Tp57577_TGAC_v2_gene36931, Tp57577_TGAC_v2_gene13824, Tp57577_TGAC_v2_gene5151, Tp57577_TGAC_v2_gene38578, Tp57577_TGAC_v2_gene12883, Tp57577_TGAC_v2_gene1084, Tp57577_TGAC_v2_gene4442, Tp57577_TGAC_v2_gene14838, Tp57577_TGAC_v2_gene15662, Tp57577_TGAC_v2_gene13244, Tp57577_TGAC_v2_gene9138, Tp57577_TGAC_v2_gene22412, Tp57577_TGAC_v2_gene29169, Tp57577_TGAC_v2_gene17880, Tp57577_TGAC_v2_gene18588, Tp57577_TGAC_v2_gene1749, Tp57577_TGAC_v2_gene24058, Tp57577_TGAC_v2_gene779, Tp57577_TGAC_v2_gene33472, Tp57577_TGAC_v2_gene26292,
Tp57577_TGAC_v2_gene8774, Tp57577_TGAC_v2_gene21448, Tp57577_TGAC_v2_gene10837, Tp57577_TGAC_v2_gene10405, Tp57577_TGAC_v2_gene5770, Tp57577_TGAC_v2_gene15733, Tp57577_TGAC_v2_gene25599, Tp57577_TGAC_v2_gene36089, Tp57577_TGAC_v2_gene22665, Tp57577_TGAC_v2_gene38857, Tp57577_TGAC_v2_gene15354, Tp57577_TGAC_v2_gene13339, Tp57577_TGAC_v2_gene2995, Tp57577_TGAC_v2_gene35541, Tp57577_TGAC_v2_gene16303, Tp57577_TGAC_v2_gene26333, Tp57577_TGAC_v2_gene20921, Tp57577_TGAC_v2_gene24560, Tp57577_TGAC_v2_gene17308, Tp57577_TGAC_v2_gene10217, Tp57577_TGAC_v2_gene29414, Tp57577_TGAC_v2_gene14902, Tp57577_TGAC_v2_gene7967, Tp57577_TGAC_v2_gene35371, Tp57577_TGAC_v2_gene38572,
Tp57577_TGAC_v2_gene22420, Tp57577_TGAC_v2_gene11801, Tp57577_TGAC_v2_gene8447, Tp57577_TGAC_v2_gene38429, Tp57577_TGAC_v2_gene32729, Tp57577_TGAC_v2_gene39646, Tp57577_TGAC_v2_gene26759, Tp57577_TGAC_v2_gene22784, Tp57577_TGAC_v2_gene23828, Tp57577_TGAC_v2_gene37703, Tp57577_TGAC_v2_gene6605, Tp57577_TGAC_v2_gene15628, Tp57577_TGAC_v2_gene17956, Tp57577_TGAC_v2_gene37223, Tp57577_TGAC_v2_gene2271, Tp57577_TGAC_v2_gene4179, Tp57577_TGAC_v2_gene35692, Tp57577_TGAC_v2_gene927, Tp57577_TGAC_v2_gene28845, Tp57577_TGAC_v2_gene38389, Tp57577_TGAC_v2_gene34543, Tp57577_TGAC_v2_gene3922, Tp57577_TGAC_v2_gene26230, Tp57577_TGAC_v2_gene36838, Tp57577_TGAC_v2_gene30255,
Tp57577_TGAC_v2_gene35860, Tp57577_TGAC_v2_gene1307, Tp57577_TGAC_v2_gene18851, Tp57577_TGAC_v2_gene14993, Tp57577_TGAC_v2_gene34256, Tp57577_TGAC_v2_gene13233, Tp57577_TGAC_v2_gene23385, Tp57577_TGAC_v2_gene35458, Tp57577_TGAC_v2_gene36811, Tp57577_TGAC_v2_gene9945, Tp57577_TGAC_v2_gene27745, Tp57577_TGAC_v2_gene17987, Tp57577_TGAC_v2_gene10886, Tp57577_TGAC_v2_gene16431, Tp57577_TGAC_v2_gene10476, Tp57577_TGAC_v2_gene10677, Tp57577_TGAC_v2_gene5258, Tp57577_TGAC_v2_gene38394, Tp57577_TGAC_v2_gene2159, Tp57577_TGAC_v2_gene34326, Tp57577_TGAC_v2_gene37717, Tp57577_TGAC_v2_gene16145, Tp57577_TGAC_v2_gene3180, Tp57577_TGAC_v2_gene23811, Tp57577_TGAC_v2_gene26144,
Tp57577_TGAC_v2_gene35662, Tp57577_TGAC_v2_gene9095, Tp57577_TGAC_v2_gene21251, Tp57577_TGAC_v2_gene5036, Tp57577_TGAC_v2_gene3550, Tp57577_TGAC_v2_gene8773, Tp57577_TGAC_v2_gene31470, Tp57577_TGAC_v2_gene11130, Tp57577_TGAC_v2_gene16636, Tp57577_TGAC_v2_gene1594, Tp57577_TGAC_v2_gene1577, Tp57577_TGAC_v2_gene7871, Tp57577_TGAC_v2_gene36832, Tp57577_TGAC_v2_gene9563, Tp57577_TGAC_v2_gene11481, Tp57577_TGAC_v2_gene7625, Tp57577_TGAC_v2_gene11378, Tp57577_TGAC_v2_gene16569, Tp57577_TGAC_v2_gene37470, Tp57577_TGAC_v2_gene37787, Tp57577_TGAC_v2_gene32941, Tp57577_TGAC_v2_gene34368, Tp57577_TGAC_v2_gene11337, Tp57577_TGAC_v2_gene16708, Tp57577_TGAC_v2_gene31774,
Tp57577_TGAC_v2_gene1523, Tp57577_TGAC_v2_gene1620, Tp57577_TGAC_v2_gene17044, Tp57577_TGAC_v2_gene16658, Tp57577_TGAC_v2_gene11112, Tp57577_TGAC_v2_gene15839, Tp57577_TGAC_v2_gene21779, Tp57577_TGAC_v2_gene28086, Tp57577_TGAC_v2_gene28230, Tp57577_TGAC_v2_gene8849, Tp57577_TGAC_v2_gene21827, Tp57577_TGAC_v2_gene28665, Tp57577_TGAC_v2_gene604, Tp57577_TGAC_v2_gene8757, Tp57577_TGAC_v2_gene8598, Tp57577_TGAC_v2_gene18114, Tp57577_TGAC_v2_gene24987, Tp57577_TGAC_v2_gene2460, Tp57577_TGAC_v2_gene33817, Tp57577_TGAC_v2_gene28666, Tp57577_TGAC_v2_gene17449, Tp57577_TGAC_v2_gene34057, Tp57577_TGAC_v2_gene11413, Tp57577_TGAC_v2_gene9273, Tp57577_TGAC_v2_gene11334,
Tp57577_TGAC_v2_gene20835, Tp57577_TGAC_v2_gene28082, Tp57577_TGAC_v2_gene14079, Tp57577_TGAC_v2_gene27697, Tp57577_TGAC_v2_gene9518, Tp57577_TGAC_v2_gene9472, Tp57577_TGAC_v2_gene1813, Tp57577_TGAC_v2_gene38602, Tp57577_TGAC_v2_gene35995, Tp57577_TGAC_v2_gene23304, Tp57577_TGAC_v2_gene33959, Tp57577_TGAC_v2_gene28791, Tp57577_TGAC_v2_gene32477, Tp57577_TGAC_v2_gene19517, Tp57577_TGAC_v2_gene17808, Tp57577_TGAC_v2_gene13765, Tp57577_TGAC_v2_gene19036, Tp57577_TGAC_v2_gene21594, Tp57577_TGAC_v2_gene2004, Tp57577_TGAC_v2_gene6824, Tp57577_TGAC_v2_gene17376, Tp57577_TGAC_v2_gene2591, Tp57577_TGAC_v2_gene25509, Tp57577_TGAC_v2_gene3542, Tp57577_TGAC_v2_gene20694,
Tp57577_TGAC_v2_gene25419, Tp57577_TGAC_v2_gene13256, Tp57577_TGAC_v2_gene23702, Tp57577_TGAC_v2_gene23341, Tp57577_TGAC_v2_gene26042, Tp57577_TGAC_v2_gene23608, Tp57577_TGAC_v2_gene3118, Tp57577_TGAC_v2_gene13944, Tp57577_TGAC_v2_gene26412, Tp57577_TGAC_v2_gene9841, Tp57577_TGAC_v2_gene10692, Tp57577_TGAC_v2_gene36995, Tp57577_TGAC_v2_gene17406, Tp57577_TGAC_v2_gene39047, Tp57577_TGAC_v2_gene40184, Tp57577_TGAC_v2_gene36871, Tp57577_TGAC_v2_gene14634, Tp57577_TGAC_v2_gene27478, Tp57577_TGAC_v2_gene38733, Tp57577_TGAC_v2_gene34220, Tp57577_TGAC_v2_gene35168, Tp57577_TGAC_v2_gene8900, Tp57577_TGAC_v2_gene36789, Tp57577_TGAC_v2_gene18537, Tp57577_TGAC_v2_gene8954,
Tp57577_TGAC_v2_gene3612, Tp57577_TGAC_v2_gene14470, Tp57577_TGAC_v2_gene13960, Tp57577_TGAC_v2_gene14954, Tp57577_TGAC_v2_gene3307, Tp57577_TGAC_v2_gene21005, Tp57577_TGAC_v2_gene26782, Tp57577_TGAC_v2_gene11249, Tp57577_TGAC_v2_gene18178, Tp57577_TGAC_v2_gene20849, Tp57577_TGAC_v2_gene19269, Tp57577_TGAC_v2_gene10560, Tp57577_TGAC_v2_gene3211, Tp57577_TGAC_v2_gene31270, Tp57577_TGAC_v2_gene13478, Tp57577_TGAC_v2_gene38039, Tp57577_TGAC_v2_gene21211, Tp57577_TGAC_v2_gene18426, Tp57577_TGAC_v2_gene1978, Tp57577_TGAC_v2_gene17968, Tp57577_TGAC_v2_gene22763, Tp57577_TGAC_v2_gene8584, Tp57577_TGAC_v2_gene9662, Tp57577_TGAC_v2_gene15313, Tp57577_TGAC_v2_gene39729,
Tp57577_TGAC_v2_gene356, Tp57577_TGAC_v2_gene19652, Tp57577_TGAC_v2_gene30545, Tp57577_TGAC_v2_gene9078, Tp57577_TGAC_v2_gene15592, Tp57577_TGAC_v2_gene21947, Tp57577_TGAC_v2_gene18691, Tp57577_TGAC_v2_gene7060, Tp57577_TGAC_v2_gene4172, Tp57577_TGAC_v2_gene12866, Tp57577_TGAC_v2_gene24183, Tp57577_TGAC_v2_gene33534, Tp57577_TGAC_v2_gene13010, Tp57577_TGAC_v2_gene10284, Tp57577_TGAC_v2_gene19646, Tp57577_TGAC_v2_gene22956, Tp57577_TGAC_v2_gene31577, Tp57577_TGAC_v2_gene3565, Tp57577_TGAC_v2_gene29422, Tp57577_TGAC_v2_gene5259, Tp57577_TGAC_v2_gene9497, Tp57577_TGAC_v2_gene12572, Tp57577_TGAC_v2_gene2718, Tp57577_TGAC_v2_gene15082, Tp57577_TGAC_v2_gene15529,
Tp57577_TGAC_v2_gene29889, Tp57577_TGAC_v2_gene8528, Tp57577_TGAC_v2_gene34148, Tp57577_TGAC_v2_gene24435, Tp57577_TGAC_v2_gene10163, Tp57577_TGAC_v2_gene31765, Tp57577_TGAC_v2_gene38029, Tp57577_TGAC_v2_gene6273, Tp57577_TGAC_v2_gene23706, Tp57577_TGAC_v2_gene12221, Tp57577_TGAC_v2_gene24469, Tp57577_TGAC_v2_gene25258, Tp57577_TGAC_v2_gene2773, Tp57577_TGAC_v2_gene9143, Tp57577_TGAC_v2_gene53, Tp57577_TGAC_v2_gene27344, Tp57577_TGAC_v2_gene26957, Tp57577_TGAC_v2_gene14710, Tp57577_TGAC_v2_gene24485, Tp57577_TGAC_v2_gene10580, Tp57577_TGAC_v2_gene8983, Tp57577_TGAC_v2_gene7576, Tp57577_TGAC_v2_gene35228, Tp57577_TGAC_v2_gene1625, Tp57577_TGAC_v2_gene22668,
Tp57577_TGAC_v2_gene8483, Tp57577_TGAC_v2_gene36841, Tp57577_TGAC_v2_gene31843, Tp57577_TGAC_v2_gene3588, Tp57577_TGAC_v2_gene9733, Tp57577_TGAC_v2_gene27422, Tp57577_TGAC_v2_gene5646, Tp57577_TGAC_v2_gene37160, Tp57577_TGAC_v2_gene24035, Tp57577_TGAC_v2_gene20952, Tp57577_TGAC_v2_gene18819, Tp57577_TGAC_v2_gene5111, Tp57577_TGAC_v2_gene1166, Tp57577_TGAC_v2_gene32573, Tp57577_TGAC_v2_gene21575, Tp57577_TGAC_v2_gene13817, Tp57577_TGAC_v2_gene21138, Tp57577_TGAC_v2_gene22197, Tp57577_TGAC_v2_gene8894, Tp57577_TGAC_v2_gene7746, Tp57577_TGAC_v2_gene10450, Tp57577_TGAC_v2_gene31096, Tp57577_TGAC_v2_gene25735, Tp57577_TGAC_v2_gene40639, Tp57577_TGAC_v2_gene31931,
Tp57577_TGAC_v2_gene12455, Tp57577_TGAC_v2_gene603, Tp57577_TGAC_v2_gene31024, Tp57577_TGAC_v2_gene6685, Tp57577_TGAC_v2_gene18216, Tp57577_TGAC_v2_gene7759, Tp57577_TGAC_v2_gene23158, Tp57577_TGAC_v2_gene17283, Tp57577_TGAC_v2_gene17293, Tp57577_TGAC_v2_gene23184, Tp57577_TGAC_v2_gene29044, Tp57577_TGAC_v2_gene11397, Tp57577_TGAC_v2_gene13390, Tp57577_TGAC_v2_gene38734, Tp57577_TGAC_v2_gene33181, Tp57577_TGAC_v2_gene934, Tp57577_TGAC_v2_gene4517, Tp57577_TGAC_v2_gene23868, Tp57577_TGAC_v2_gene7715, Tp57577_TGAC_v2_gene2839, Tp57577_TGAC_v2_gene12848, Tp57577_TGAC_v2_gene31538, Tp57577_TGAC_v2_gene25908, Tp57577_TGAC_v2_gene34195, Tp57577_TGAC_v2_gene27980,
Tp57577_TGAC_v2_gene19481, Tp57577_TGAC_v2_gene28844, Tp57577_TGAC_v2_gene23804, Tp57577_TGAC_v2_gene29088, Tp57577_TGAC_v2_gene8510, Tp57577_TGAC_v2_gene19603, Tp57577_TGAC_v2_gene27162, Tp57577_TGAC_v2_gene16722, Tp57577_TGAC_v2_gene5760, Tp57577_TGAC_v2_gene219, Tp57577_TGAC_v2_gene16659, Tp57577_TGAC_v2_gene2003, Tp57577_TGAC_v2_gene30568, Tp57577_TGAC_v2_gene25668, Tp57577_TGAC_v2_gene27717, Tp57577_TGAC_v2_gene25623, Tp57577_TGAC_v2_gene5828, Tp57577_TGAC_v2_gene25320, Tp57577_TGAC_v2_gene1216, Tp57577_TGAC_v2_gene15031, Tp57577_TGAC_v2_gene38696, Tp57577_TGAC_v2_gene4106, Tp57577_TGAC_v2_gene13952, Tp57577_TGAC_v2_gene21329, Tp57577_TGAC_v2_gene7567,
Tp57577_TGAC_v2_gene18524, Tp57577_TGAC_v2_gene22145, Tp57577_TGAC_v2_gene17081, Tp57577_TGAC_v2_gene30288, Tp57577_TGAC_v2_gene30557, Tp57577_TGAC_v2_gene22944, Tp57577_TGAC_v2_gene4665, Tp57577_TGAC_v2_gene18617, Tp57577_TGAC_v2_gene32282, Tp57577_TGAC_v2_gene19056, Tp57577_TGAC_v2_gene19981, Tp57577_TGAC_v2_gene4144, Tp57577_TGAC_v2_gene1841, Tp57577_TGAC_v2_gene33295, Tp57577_TGAC_v2_gene13631, Tp57577_TGAC_v2_gene35726, Tp57577_TGAC_v2_gene6326, Tp57577_TGAC_v2_gene26763, Tp57577_TGAC_v2_gene23430, Tp57577_TGAC_v2_gene38185, Tp57577_TGAC_v2_gene34539, Tp57577_TGAC_v2_gene11924, Tp57577_TGAC_v2_gene3711, Tp57577_TGAC_v2_gene38582, Tp57577_TGAC_v2_gene13351,
Tp57577_TGAC_v2_gene23693, Tp57577_TGAC_v2_gene2090, Tp57577_TGAC_v2_gene1787, Tp57577_TGAC_v2_gene30716, Tp57577_TGAC_v2_gene1920, Tp57577_TGAC_v2_gene12420, Tp57577_TGAC_v2_gene588, Tp57577_TGAC_v2_gene24518, Tp57577_TGAC_v2_gene25776, Tp57577_TGAC_v2_gene19948, Tp57577_TGAC_v2_gene34335, Tp57577_TGAC_v2_gene1142, Tp57577_TGAC_v2_gene39284, Tp57577_TGAC_v2_gene3265, Tp57577_TGAC_v2_gene894, Tp57577_TGAC_v2_gene21611, Tp57577_TGAC_v2_gene20092, Tp57577_TGAC_v2_gene741, Tp57577_TGAC_v2_gene35811, Tp57577_TGAC_v2_gene6416, Tp57577_TGAC_v2_gene34701, Tp57577_TGAC_v2_gene12337, Tp57577_TGAC_v2_gene12158, Tp57577_TGAC_v2_gene38442, Tp57577_TGAC_v2_gene15171,
Tp57577_TGAC_v2_gene36558, Tp57577_TGAC_v2_gene17026, Tp57577_TGAC_v2_gene2761, Tp57577_TGAC_v2_gene7671, Tp57577_TGAC_v2_gene18640, Tp57577_TGAC_v2_gene14898, Tp57577_TGAC_v2_gene2188, Tp57577_TGAC_v2_gene40769, Tp57577_TGAC_v2_gene33866, Tp57577_TGAC_v2_gene31356, Tp57577_TGAC_v2_gene5340, Tp57577_TGAC_v2_gene35845, Tp57577_TGAC_v2_gene30657, Tp57577_TGAC_v2_gene18942, Tp57577_TGAC_v2_gene38230, Tp57577_TGAC_v2_gene38255, Tp57577_TGAC_v2_gene1322, Tp57577_TGAC_v2_gene24947, Tp57577_TGAC_v2_gene4926, Tp57577_TGAC_v2_gene23094, Tp57577_TGAC_v2_gene22143, Tp57577_TGAC_v2_gene37507, Tp57577_TGAC_v2_gene31693, Tp57577_TGAC_v2_gene27879, Tp57577_TGAC_v2_gene18755,
Tp57577_TGAC_v2_gene11814, Tp57577_TGAC_v2_gene2157, Tp57577_TGAC_v2_gene15320, Tp57577_TGAC_v2_gene40575, Tp57577_TGAC_v2_gene12427, Tp57577_TGAC_v2_gene9859, Tp57577_TGAC_v2_gene25828, Tp57577_TGAC_v2_gene25272, Tp57577_TGAC_v2_gene24255, Tp57577_TGAC_v2_gene20667, Tp57577_TGAC_v2_gene4800, Tp57577_TGAC_v2_gene32777, Tp57577_TGAC_v2_gene9726, Tp57577_TGAC_v2_gene1941, Tp57577_TGAC_v2_gene13254, Tp57577_TGAC_v2_gene585, Tp57577_TGAC_v2_gene34389, Tp57577_TGAC_v2_gene35997, Tp57577_TGAC_v2_gene38618, Tp57577_TGAC_v2_gene17067, Tp57577_TGAC_v2_gene33208, Tp57577_TGAC_v2_gene996, Tp57577_TGAC_v2_gene22853, Tp57577_TGAC_v2_gene39650, Tp57577_TGAC_v2_gene25704,
Tp57577_TGAC_v2_gene17581, Tp57577_TGAC_v2_gene39893, Tp57577_TGAC_v2_gene34672, Tp57577_TGAC_v2_gene22188, Tp57577_TGAC_v2_gene32822, Tp57577_TGAC_v2_gene1857, Tp57577_TGAC_v2_gene32084, Tp57577_TGAC_v2_gene11226, Tp57577_TGAC_v2_gene6930, Tp57577_TGAC_v2_gene32156, Tp57577_TGAC_v2_gene15546, Tp57577_TGAC_v2_gene10708, Tp57577_TGAC_v2_gene9427, Tp57577_TGAC_v2_gene33148, Tp57577_TGAC_v2_gene11439, Tp57577_TGAC_v2_gene10697, Tp57577_TGAC_v2_gene10024, Tp57577_TGAC_v2_gene32744, Tp57577_TGAC_v2_gene4610, Tp57577_TGAC_v2_gene7046, Tp57577_TGAC_v2_gene30764, Tp57577_TGAC_v2_gene8980, Tp57577_TGAC_v2_gene7931, Tp57577_TGAC_v2_gene3455, Tp57577_TGAC_v2_gene362,
Tp57577_TGAC_v2_gene34008, Tp57577_TGAC_v2_gene28484, Tp57577_TGAC_v2_gene34218, Tp57577_TGAC_v2_gene26132, Tp57577_TGAC_v2_gene14655, Tp57577_TGAC_v2_gene36105, Tp57577_TGAC_v2_gene9597, Tp57577_TGAC_v2_gene22619, Tp57577_TGAC_v2_gene16679, Tp57577_TGAC_v2_gene30860, Tp57577_TGAC_v2_gene19303, Tp57577_TGAC_v2_gene26914, Tp57577_TGAC_v2_gene948, Tp57577_TGAC_v2_gene31866, Tp57577_TGAC_v2_gene24031, Tp57577_TGAC_v2_gene21742, Tp57577_TGAC_v2_gene14164, Tp57577_TGAC_v2_gene16232, Tp57577_TGAC_v2_gene14183, Tp57577_TGAC_v2_gene33101, Tp57577_TGAC_v2_gene7061, Tp57577_TGAC_v2_gene5509, Tp57577_TGAC_v2_gene5659, Tp57577_TGAC_v2_gene24916, Tp57577_TGAC_v2_gene16028,
Tp57577_TGAC_v2_gene11009, Tp57577_TGAC_v2_gene19215, Tp57577_TGAC_v2_gene8159, Tp57577_TGAC_v2_gene9329, Tp57577_TGAC_v2_gene27140, Tp57577_TGAC_v2_gene26985, Tp57577_TGAC_v2_gene40572, Tp57577_TGAC_v2_gene7019, Tp57577_TGAC_v2_gene28550, Tp57577_TGAC_v2_gene9766, Tp57577_TGAC_v2_gene11519, Tp57577_TGAC_v2_gene26494, Tp57577_TGAC_v2_gene5650, Tp57577_TGAC_v2_gene32180, Tp57577_TGAC_v2_gene2501, Tp57577_TGAC_v2_gene39259, Tp57577_TGAC_v2_gene23440, Tp57577_TGAC_v2_gene3677, Tp57577_TGAC_v2_gene17289, Tp57577_TGAC_v2_gene13331, Tp57577_TGAC_v2_gene6262, Tp57577_TGAC_v2_gene33451, Tp57577_TGAC_v2_gene21828, Tp57577_TGAC_v2_gene4170, Tp57577_TGAC_v2_gene34022,
Tp57577_TGAC_v2_gene12263, Tp57577_TGAC_v2_gene37744, Tp57577_TGAC_v2_gene34704, Tp57577_TGAC_v2_gene13985, Tp57577_TGAC_v2_gene34852, Tp57577_TGAC_v2_gene12195, Tp57577_TGAC_v2_gene14592, Tp57577_TGAC_v2_gene12273, Tp57577_TGAC_v2_gene13022, Tp57577_TGAC_v2_gene26829, Tp57577_TGAC_v2_gene40557, Tp57577_TGAC_v2_gene27386, Tp57577_TGAC_v2_gene14910, Tp57577_TGAC_v2_gene33325, Tp57577_TGAC_v2_gene19682, Tp57577_TGAC_v2_gene2023, Tp57577_TGAC_v2_gene5015, Tp57577_TGAC_v2_gene5762, Tp57577_TGAC_v2_gene11781, Tp57577_TGAC_v2_gene2020, Tp57577_TGAC_v2_gene389, Tp57577_TGAC_v2_gene10501, Tp57577_TGAC_v2_gene34104, Tp57577_TGAC_v2_gene2163, Tp57577_TGAC_v2_gene2085,
Tp57577_TGAC_v2_gene21585, Tp57577_TGAC_v2_gene18748, Tp57577_TGAC_v2_gene18009, Tp57577_TGAC_v2_gene37087, Tp57577_TGAC_v2_gene7289, Tp57577_TGAC_v2_gene19593, Tp57577_TGAC_v2_gene28552, Tp57577_TGAC_v2_gene4448, Tp57577_TGAC_v2_gene9543, Tp57577_TGAC_v2_gene2436, Tp57577_TGAC_v2_gene5984, Tp57577_TGAC_v2_gene1009, Tp57577_TGAC_v2_gene34786, Tp57577_TGAC_v2_gene15195, Tp57577_TGAC_v2_gene15203, Tp57577_TGAC_v2_gene34797, Tp57577_TGAC_v2_gene8165, Tp57577_TGAC_v2_gene5962, Tp57577_TGAC_v2_gene12390, Tp57577_TGAC_v2_gene1780, Tp57577_TGAC_v2_gene11835, Tp57577_TGAC_v2_gene17284, Tp57577_TGAC_v2_gene20580, Tp57577_TGAC_v2_gene8181, Tp57577_TGAC_v2_gene35231,
Tp57577_TGAC_v2_gene21118, Tp57577_TGAC_v2_gene28395, Tp57577_TGAC_v2_gene21516, Tp57577_TGAC_v2_gene744, Tp57577_TGAC_v2_gene3570, Tp57577_TGAC_v2_gene1326, Tp57577_TGAC_v2_gene18404, Tp57577_TGAC_v2_gene28899, Tp57577_TGAC_v2_gene3350, Tp57577_TGAC_v2_gene37751, Tp57577_TGAC_v2_gene12820, Tp57577_TGAC_v2_gene14347, Tp57577_TGAC_v2_gene4667, Tp57577_TGAC_v2_gene1707, Tp57577_TGAC_v2_gene37381, Tp57577_TGAC_v2_gene491, Tp57577_TGAC_v2_gene18000, Tp57577_TGAC_v2_gene206, Tp57577_TGAC_v2_gene12992, Tp57577_TGAC_v2_gene16685, Tp57577_TGAC_v2_gene22028, Tp57577_TGAC_v2_gene1771, Tp57577_TGAC_v2_gene15166, Tp57577_TGAC_v2_gene13454, Tp57577_TGAC_v2_gene25238,
Tp57577_TGAC_v2_gene34302, Tp57577_TGAC_v2_gene33013, Tp57577_TGAC_v2_gene40085, Tp57577_TGAC_v2_gene12115, Tp57577_TGAC_v2_gene13407, Tp57577_TGAC_v2_gene23165, Tp57577_TGAC_v2_gene35359, Tp57577_TGAC_v2_gene23330, Tp57577_TGAC_v2_gene17083, Tp57577_TGAC_v2_gene37491, Tp57577_TGAC_v2_gene1264, Tp57577_TGAC_v2_gene21338, Tp57577_TGAC_v2_gene32444, Tp57577_TGAC_v2_gene25665, Tp57577_TGAC_v2_gene24253, Tp57577_TGAC_v2_gene2344, Tp57577_TGAC_v2_gene17249, Tp57577_TGAC_v2_gene27307, Tp57577_TGAC_v2_gene34056, Tp57577_TGAC_v2_gene27531, Tp57577_TGAC_v2_gene26944, Tp57577_TGAC_v2_gene29292, Tp57577_TGAC_v2_gene32860, Tp57577_TGAC_v2_gene37471, Tp57577_TGAC_v2_gene4985,
Tp57577_TGAC_v2_gene4715, Tp57577_TGAC_v2_gene5119, Tp57577_TGAC_v2_gene2061, Tp57577_TGAC_v2_gene37466, Tp57577_TGAC_v2_gene11153, Tp57577_TGAC_v2_gene9106, Tp57577_TGAC_v2_gene22344, Tp57577_TGAC_v2_gene32564, Tp57577_TGAC_v2_gene29407, Tp57577_TGAC_v2_gene16594, Tp57577_TGAC_v2_gene3671, Tp57577_TGAC_v2_gene22252, Tp57577_TGAC_v2_gene5139, Tp57577_TGAC_v2_gene14780, Tp57577_TGAC_v2_gene14131, Tp57577_TGAC_v2_gene33980, Tp57577_TGAC_v2_gene29146, Tp57577_TGAC_v2_gene37566
